Organism: Rahnella contaminans. Proteins placed by automatic annotation (unreviewed entries).

Sub-pathway: glycerone phosphate from L-rhamnose
Step 1 of 3: L-rhamnose isomerase (EC 5.3.1.14). Genes: rhaA (GW579_10090, A0A6M2B2F0)
  L-rhamnopyranose = L-rhamnulose [RHEA:23160]
Step 2 of 3: rhamnulokinase (EC 2.7.1.5). Genes: rhaB (GW579_10095, A0A6M2B4J6)
  L-rhamnulose + ATP = L-rhamnulose 1-phosphate + ADP + H(+) [RHEA:20117]
Step 3 of 3: rhamnulose-1-phosphate aldolase (EC 4.1.2.19). Genes: rhaD (GW579_10085, A0A6M2B3G4)
  L-rhamnulose 1-phosphate = (S)-lactaldehyde + dihydroxyacetone phosphate [RHEA:19689]

Pathway: L-rhamnose degradation (carbohydrate degradation) in Rahnella contaminans.
